Dopamine biosynthesis in Tursiops truncatus

Class: Catecholamine biosynthesis. Proteins placed by automatic annotation (unreviewed entries).

Sub-pathway: dopamine from L-tyrosine
Step 1 of 2: tyrosine 3-monooxygenase (EC 1.14.16.2). Genes: TH (A0A6J3RSI1)
  (6R)-L-erythro-5,6,7,8-tetrahydrobiopterin + L-tyrosine + O2 = (4aS,6R)-4a-hydroxy-L-erythro-5,6,7,8-tetrahydrobiopterin + L-dopa [RHEA:18201]
